Mycobactin biosynthesis in Streptomyces liangshanensis

Class: Siderophore biosynthesis. Proteins placed by automatic annotation (unreviewed entries).

Other members. Genes: HA039_08255 (A0A6G9GVL0)
